Reactions with no subsystem in Francisella halioticida DSM 23729
Subsystem of EMBL GEMs Francisella halioticida DSM 23729, a genome-scale metabolic model of Francisella halioticida DSM 23729. It holds 9 reactions and 8 genes.

1. Cysteine transaminase irreversible (CYSTAi), EC 2.6.1.3
   L-Glutamate + Mercaptopyruvate → 2-Oxoglutarate + L-Cysteine  (cytosol)
   Genes: WP_088772348.1

2. Biomass reaction (Growth)
   0.000215957 10-Formyltetrahydrofolate + 0.497466 L-Alanine + 0.000215957 S-Adenosyl-L-methionine + 0.286451 L-Arginine + 0.233442 L-Asparagine + 0.233442 L-Aspartate + 52.4155 ATP + 0.00504062 Calcium + 0.00504062 Chloride + 0.000557809 CoA + 9.68419e-05 Co2+ + 0.129292 CTP + 0.000686609 Cu2+ + 0.0886878 L-Cysteine + 0.0253397 DATP + 0.0261638 DCTP + 0.0261638 DGTP + 0.0253397 DTTP + 0.000215957 FAD + 0.00650293 Fe2+ + 0.00756142 Fe3+ + 0.254849 L-Glutamine + 0.254849 L-Glutamate + 0.59329 Glycine + 0.208303 GTP + 47.0666 H2O + 0.0917461 L-Histidine + 0.281354 L-Isoleucine + 0.189029 Potassium + 0.436303 L-Leucine + 0.332324 L-Lysine + 0.148832 L-Methionine + 0.00840103 Magnesium + 0.000215957 5,10-Methylenetetrahydrofolate + 0.000669178 Mn2+ + 9.68419e-05 Menaquinol 8 + 0.00177318 NAD+ + 0.000432883 NADP+ + 0.179414 L-Phenylalanine + 0.214074 L-Proline + 0.000215957 Pyridoxal 5'-phosphate + 0.000215957 Riboflavin + 0.208977 L-Serine + 0.004201 Sulfate + 0.000215957 5,6,7,8-Tetrahydrofolate + 0.000215957 Thiamine diphosphate + 0.245675 L-Threonine + 0.0550478 L-Tryptophan + 0.133541 L-Tyrosine + 0.0968419 Undecaprenyl-diphospho-N-acetylmuramoyl-(N-acetylglucosamine)-L-ala-D-glu-meso-2,6-diaminopimeloyl-D-ala-D-ala + 0.139553 UTP + 0.409798 L-Valine + 0.000330231 Zinc → 52.2462 ADP + 52.2462 H+ + 52.242 Phosphate + 0.749462 Diphosphate  (cytosol)

3. Cystathionine b synthase (CYSTS_2)
   L-Homocysteine + L-Serine → H2O + L Cystathionine  (cytosol)

4. Cystathionine g lyase (CYSTGL_1)
   H2O + L Cystathionine → 2-Oxobutanoate + L-Cysteine + Ammonium  (cytosol)
   Genes: WP_088771710.1

5. Glutaredoxin reductase (GRXR), EC 1.8.4.2
   Glutaredoxin (oxidized) + 2 Reduced glutathione → Glutaredoxin (reduced) + Oxidized glutathione  (cytosol)
   Genes: WP_088772670.1 or WP_088772807.1 or WP_088773265.1

6. Glutathione peroxidase (GTHPe_1)
   Oxidized glutathione + 2 H2O ⇌ 2 Reduced glutathione + Hydrogen peroxide  (extracellular space)
   Genes: WP_088772294.1

7. 3 hydroxyacyl CoA dehydrogenase  acetoacetyl CoA (HACD1_2)
   Acetoacetyl-CoA + H+ + NADH ⇌ NAD+ + S 3 Hydroxybutyryl CoA  (cytosol)
   Genes: WP_088773024.1

8. 3 hydroxyacyl CoA dehydratase  3 hydroxybutanoyl CoA (ECOAH1_2)
   S 3 Hydroxybutyryl CoA ⇌ Crotonoyl-CoA + H2O  (cytosol)

9. IMP cyclohydrolase (ICH), EC 3.5.4.10
   5-Formamido-1-(5-phospho-D-ribosyl)imidazole-4-carboxamide → H2O + IMP  (cytosol)
   Genes: WP_088771821.1